Gluconeogenesis in Anaerobranca californiensis DSM 14826

Class: Carbohydrate biosynthesis. Proteins placed by automatic annotation (unreviewed entries).

Member: glucose-6-phosphate isomerase (EC 5.3.1.9). Genes: pgi (SAMN02745227_00841, A0A1M6MM78)
  alpha-D-glucose 6-phosphate = beta-D-fructose 6-phosphate [RHEA:11816]
Member: triose-phosphate isomerase (EC 5.3.1.1). Genes: tpiA (SAMN02745227_01818, A0A1M6QNY7)
  D-glyceraldehyde 3-phosphate = dihydroxyacetone phosphate [RHEA:18585]
Member: L-serine ammonia-lyase (EC 4.3.1.17). Genes: SAMN02745227_00200 (A0A1M6KPJ4)
  L-serine = pyruvate + NH4(+) [RHEA:19169]
Member: pyruvate carboxylase (EC 6.4.1.1). Genes: SAMN02745227_00893 (A0A1M6MTY9)
  hydrogencarbonate + pyruvate + ATP = oxaloacetate + ADP + phosphate + H(+) [RHEA:20844]
